One subsystem of EMBL GEMs Lactobacillus backii TMW 1 1989, a genome-scale metabolic model of Lactobacillus backii TMW 1 1989: 8 reactions and 9 genes.
The model file names no subsystems; reactions are grouped by the subsystem or pathway that their identifiers have in BiGG, VMH, KEGG or MetaCyc, so a group may be only a fragment of its pathway.

- 2 Acetyl-CoA <-> Acetoacetyl-CoA + CoA in the cytosol. Acetyl-CoA C-acetyltransferase (EC 2.3.1.9), no gene assigned.
- Acetyl-CoA + Butanoyl-CoA <-> 3-Oxohexanoyl-CoA + CoA in the cytosol. Acetyl-CoA C-acyltransferase (butanoyl-CoA) (r) (EC 2.3.1.9), no gene assigned.
- Acetyl-CoA + ATP + Bicarbonate -> ADP + H+ + Malonyl-CoA + Phosphate in the cytosol. Acetyl-CoA carboxylase (EC 6.4.1.2), encoded by accA [WP_056973842_1] and AYR53_RS12980 [WP_056973843_1] and AYR53_RS12985 [WP_056973845_1] and accB [WP_056973865_1].
- Acyl carrier protein + Malonyl-CoA <-> CoA + Malonyl-[acyl-carrier protein] in the cytosol. Malonyl-CoA-ACP transacylase (EC 2.3.1.86), encoded by AYR53_RS13010 [WP_056986344_1] or (AYR53_RS13010 [WP_056986344_1] and acpP [WP_068223900_1]).
- Acetyl-ACP + H+ + Malonyl-[acyl-carrier protein] -> Acyl carrier protein + Acetoacetyl-ACP + CO2 in the cytosol. Beta-ketoacyl-ACP synthase (EC 2.3.1.86), encoded by AYR53_RS06480 [WP_068222955_1] or fabF [WP_068226339_1] or AYR53_RS12675 [WP_068281331_1].
- Acyl carrier protein + Acetyl-CoA <-> Acetyl-ACP + CoA in the cytosol. Acetyl-CoA ACP transacylase (EC 2.3.1.86), encoded by AYR53_RS06480 [WP_068222955_1] or fabF [WP_068226339_1] or AYR53_RS12675 [WP_068281331_1] or (AYR53_RS06480 [WP_068222955_1] and acpP [WP_068223900_1]).
- Acetyl-CoA + H+ + Malonyl-[acyl-carrier protein] -> Acetoacetyl-ACP + CO2 + CoA in the cytosol. Beta-ketoacyl-ACP synthase (2) (EC 2.3.1.180), encoded by AYR53_RS06480 [WP_068222955_1] or fabF [WP_068226339_1] or AYR53_RS12675 [WP_068281331_1].
- H+ + Malonyl-[acyl-carrier protein] -> Acetyl-ACP + CO2 in the cytosol. Malonyl-ACP decarboxylase (EC 4.1.1.87), encoded by AYR53_RS06480 [WP_068222955_1] or fabF [WP_068226339_1] or AYR53_RS12675 [WP_068281331_1].

Genes: accA, AYR53_RS12980, AYR53_RS12985, accB, AYR53_RS06480, fabF, AYR53_RS12675, acpP, AYR53_RS13010

Subsystem: Membrane Lipid Metabolism